# Protein homeostasis > autophagy > phagophore expansion > ATG8/12-activating E1 protein (ATG7)

Organism: Lotus japonicus
Source: MapMan bin assignment (PLAZA 5.0)

Genes assigned to this bin (1):
- Lj3g0011702

Identifier: 19.3.3.2
Parent bin: Protein homeostasis > autophagy > phagophore expansion
